Organism: Cryobacterium psychrotolerans. Proteins placed by automatic annotation (unreviewed entries).

Sub-pathway: N-formimidoyl-L-glutamate from L-histidine
Step 1 of 3: histidine ammonia-lyase (EC 4.3.1.3). Genes: SAMN05216282_10986 (A0A1G9DKZ0)
  L-histidine = trans-urocanate + NH4(+) [RHEA:21232]
Step 2 of 3: urocanate hydratase (EC 4.2.1.49). Genes: hutU (SAMN05216282_10989, A0A1G9DL45)
  4-imidazolone-5-propanoate = trans-urocanate + H2O [RHEA:13101]
Step 3 of 3: imidazolonepropionase (EC 3.5.2.7). Genes: hutI (SAMN05216282_10992, A0A1G9DLB6)
  4-imidazolone-5-propanoate + H2O = N-formimidoyl-L-glutamate [RHEA:23660]

Pathway: L-histidine degradation into L-glutamate (amino-acid degradation) in Cryobacterium psychrotolerans.
